Valine, leucine, and isoleucine metabolism in Pseudomonas kuykendallii NRRL B 59562
Subsystem of EMBL GEMs Pseudomonas kuykendallii NRRL B 59562, a genome-scale metabolic model of Pseudomonas kuykendallii NRRL B 59562. It holds 18 reactions and 18 genes.
The model file names no subsystems; reactions are grouped by the subsystem or pathway that their identifiers have in BiGG, VMH, KEGG or MetaCyc, so a group may be only a fragment of its pathway.

1. 3-hydroxyisobutyryl-CoA hydrolase, EC 3.1.2.4
   H2O + (S)-3-Hydroxyisobutyryl-CoA → CoA + H+ + 3-Hydroxy-2-methylpropanoate  (cytosol)

2. 3-hydroxyisobutyrate dehydrogenase, EC 1.1.1.35
   NAD+ + 3-Hydroxy-2-methylpropanoate → H+ + NADH + (S)-Methylmalonate semialdehyde  (cytosol)
   Genes: WP_090228602.1 or WP_090231683.1

3. Acetolactate synthase, EC 2.2.1.6
   H+ + 2 Pyruvate → (S)-2-Acetolactate + CO2  (cytosol)
   Genes: WP_090223537.1 and WP_090223539.1

4. Ketol-acid reductoisomerase (2,3-dihydroxy-3-methylbutanoate), EC 1.1.1.86
   (R)-2,3-Dihydroxy-3-methylbutanoate + NADP+ ⇌ (S)-2-Acetolactate + H+ + NADPH  (cytosol)
   Genes: WP_090223535.1

5. Acyl CoA dehydrogenase  isobutyryl CoA, EC 1.3.99.2
   O2 + 2 Isobutyryl-CoA → 2 H2O + 2 2-Methylprop-2-enoyl-CoA  (cytosol)
   Genes: WP_090224809.1 or WP_090229878.1

6. Dihydroxy-acid dehydratase (2,3-dihydroxy-3-methylbutanoate), EC 4.2.1.9
   (R)-2,3-Dihydroxy-3-methylbutanoate → 3-Methyl-2-oxobutanoate + H2O  (cytosol)
   Genes: WP_090224207.1 or WP_090230191.1 or WP_090231812.1

7. 2-isopropylmalate synthase, EC 2.3.3.13
   3-Methyl-2-oxobutanoate + Acetyl-CoA + H2O → 3-Carboxy-3-hydroxy-4-methylpentanoate + CoA + H+  (cytosol)
   Genes: WP_090227146.1 or WP_090228473.1

8. 2-isopropylmalate hydratase, EC 4.2.1.33
   2-Isopropylmaleate + H2O ⇌ 3-Carboxy-3-hydroxy-4-methylpentanoate  (cytosol)
   Genes: WP_090230341.1 and WP_090230343.1

9. Valine transaminase, EC 2.6.1.6
   2-Oxoglutarate + L-Valine ⇌ 3-Methyl-2-oxobutanoate + L-Glutamate  (cytosol)
   Genes: WP_090225753.1

10. Isoleucine transaminase, EC 2.6.1.42
   2-Oxoglutarate + L-Isoleucine ⇌ (S)-3-Methyl-2-oxopentanoate + L-Glutamate  (cytosol)
   Genes: WP_090225753.1

11. Leucine transaminase (irreversible), EC 2.6.1.67
   4-Methyl-2-oxopentanoate + L-Glutamate → 2-Oxoglutarate + L-Leucine  (cytosol)
   Genes: WP_090225753.1

12. 3-isopropylmalate dehydrogenase, EC 1.1.1.85
   3-Carboxy-2-hydroxy-4-methylpentanoate + NAD+ → 3-Carboxy-4-methyl-2-oxopentanoate + H+ + NADH  (cytosol)
   Genes: WP_090230338.1

13. 2-Oxo-4-methyl-3-carboxypentanoate decarboxylation, EC 1.1.1.85
   3-Carboxy-4-methyl-2-oxopentanoate + H+ → 4-Methyl-2-oxopentanoate + CO2  (cytosol)
   Genes: none (spontaneous)

14. 3-isopropylmalate dehydratase, EC 4.2.1.33
   3-Carboxy-2-hydroxy-4-methylpentanoate ⇌ 2-Isopropylmaleate + H2O  (cytosol)
   Genes: WP_090230341.1 and WP_090230343.1

15. L-threonine deaminase, EC 4.3.1.19
   L-Threonine → 2-Oxobutanoate + Ammonium  (cytosol)
   Genes: WP_090224264.1 or WP_090226039.1

16. 2-aceto-2-hydroxybutanoate synthase, EC 2.2.1.6
   2-Oxobutanoate + H+ + Pyruvate → (S)-2-Aceto-2-hydroxybutanoate + CO2  (cytosol)
   Genes: WP_090223537.1 and WP_090223539.1

17. Ketol-acid reductoisomerase (2-Acetolactate), EC 1.1.1.86
   (S)-2-Aceto-2-hydroxybutanoate + H+ + NADPH ⇌ (R)-2,3-Dihydroxy-3-methylpentanoate + NADP+  (cytosol)
   Genes: WP_090223535.1

18. Dihydroxy-acid dehydratase (2,3-dihydroxy-3-methylpentanoate), EC 4.2.1.9
   (R)-2,3-Dihydroxy-3-methylpentanoate → (S)-3-Methyl-2-oxopentanoate + H2O  (cytosol)
   Genes: WP_090224207.1 or WP_090230191.1 or WP_090231812.1

Genes: WP_090223537.1, WP_090223539.1, WP_090224809.1, WP_090229878.1, WP_090224207.1, WP_090230191.1, WP_090231812.1, WP_090228602.1, WP_090231683.1, WP_090225753.1, WP_090230338.1, WP_090230341.1, WP_090230343.1, WP_090227146.1, WP_090228473.1, WP_090223535.1, WP_090224264.1, WP_090226039.1